Metabolism of vitamins and cofactors

Organism: Saccharomyces cerevisiae
Source: Reactome R-SCE-196854; GO: metabolic process (GO:0008152)

Inferred computationally, by protein orthology, from the curated human pathway; names of forms and residue numbers follow that pathway's proteins.

Part of: Metabolism
Child pathways:
- Metabolism of water-soluble vitamins and cofactors
- Metabolism of cofactors

Participating genes (sub-pathways included) (60): ACC1, ADE3, BNA6, BPL1, BPT1, BUD16, CAB1, CAB2, CAB3, CAB4, CAB5, CAT5, COQ1, COQ2, COQ3, COQ4, COQ5, COQ6, COQ8, COQ9, CYB5, DFR1, FAD1, FAU1, FLX1, FMN1, FOL2, HSC82, HSP82, IDP1, LEU5, MET13, MET7, MIS1, NCP1, NFS1, NMA1, NMA2, NNR1, NNR2, NPP1, NPP2, NPY1, NRK1, PDX3, PYC1, QNS1, SCH9, SHM1, SHM2, THI80, TPC1, UBA4, UGO1, UTR1, VPS73, YBR241C, YCF1, YJL163C, YPK1